Pathway: Fatty acid biosynthesis - Methanobacterium subterraneum
KEGG pathway msub00061
Organism: Methanobacterium subterraneum (Prokaryotes > Archaea > Methanobacteriota > Methanobacterium)
The steps and any description are KEGG's general ones. This genome's genes are matched to them by orthology.
Class: Metabolism > Lipid metabolism

Reactions:
- Hexadecanoic acid => Palmitoyl-CoA. ATP + Hexadecanoic acid + CoA <=> AMP + Palmitoyl-CoA + Diphosphate (R01280, EC 6.2.1.3). Catalysed by long-chain-fatty-acid---CoA ligase: BK009_08125.
- Long-chain fatty acid => Long-chain acyl-CoA. ATP + Long-chain fatty acid + CoA <=> AMP + Diphosphate + Long-chain acyl-CoA (R00390, EC 6.2.1.3). Catalysed by long-chain-fatty-acid---CoA ligase: BK009_08125.

Modules complete in this genome:
- beta-Oxidation, acyl-CoA synthesis (M00086)
